Organism: Cucumis sativus
Source: MapMan bin assignment (MapMan store resource 536)

Genes assigned to this bin (1):
- csav3_7g022820

MapMan bin: Protein biosynthesis > ribosome biogenesis > large ribosomal subunit (LSU) > LSU processome > pre-60S ribosomal subunit nuclear export > NOC export complexes > component NOC3
Identifier: 17.1.2.2.2.1.3
Parent bin: Protein biosynthesis > ribosome biogenesis > large ribosomal subunit (LSU) > LSU processome > pre-60S ribosomal subunit nuclear export > NOC export complexes
